MapMan bin: Lipid metabolism > lipid degradation > glycerol metabolism > glycerol kinase
Species: Marchantia polymorpha
Database: MapMan bin assignment (PLAZA 5.0)
Identifier: 5.7.4.2
Parent bin: Lipid metabolism > lipid degradation > glycerol metabolism

Genes assigned to this bin (1):
- Mapoly0004s0005
